# RNA > regulation of transcription > ARR;RNA

Organism: Chlamydomonas reinhardtii
Source: MapMan bin assignment (MapMan 3, JGI v5.5)

RNA > regulation of transcription > ARR;RNA > regulation of transcription (2):
CHLRE_17g696750v5, CHLRE_02g083750v5

Parent bin: RNA > regulation of transcription
Child terms with annotated genes: RNA > regulation of transcription > ARR;RNA > regulation of transcription (2)
